Organism: Companilactobacillus allii. Proteins placed by automatic annotation (unreviewed entries).

Sub-pathway: GMP from XMP (L-Gln route)
Step 1 of 1: GMP synthase (glutamine-hydrolyzing) (EC 6.3.5.2). Genes: guaA (BTM29_03755, A0A1P8Q1G5)
  XMP + L-glutamine + ATP + H2O = GMP + L-glutamate + AMP + diphosphate + 2 H(+) [RHEA:11680]

Pathway: GMP biosynthesis (purine metabolism) in Companilactobacillus allii.
